Organism: Effusibacillus lacus. Proteins placed by automatic annotation (unreviewed entries).

Sub-pathway: N-formimidoyl-L-glutamate from L-histidine
Step 1 of 3: histidine ammonia-lyase (EC 4.3.1.3). Genes: hutH (EFBL_0573, A0A292YJ76)
  L-histidine = trans-urocanate + NH4(+) [RHEA:21232]
Step 2 of 3: urocanate hydratase (EC 4.2.1.49). Genes: hutU (EFBL_0581, A0A292YFQ3)
  4-imidazolone-5-propanoate = trans-urocanate + H2O [RHEA:13101]
Step 3 of 3: imidazolonepropionase (EC 3.5.2.7). Genes: hutI (EFBL_0582, A0A292YH78)
  4-imidazolone-5-propanoate + H2O = N-formimidoyl-L-glutamate [RHEA:23660]

Pathway: L-histidine degradation into L-glutamate (amino-acid degradation) in Effusibacillus lacus.
